Organism: Paracoccus halophilus. Proteins placed by automatic annotation (unreviewed entries).

Sub-pathway: 1-deoxy-D-xylulose 5-phosphate from D-glyceraldehyde 3-phosphate and pyruvate
Step 1 of 1: 1-deoxy-D-xylulose-5-phosphate synthase (EC 2.2.1.7). Genes: dxs (IT41_17625, A0A099EWK1)
  D-glyceraldehyde 3-phosphate + pyruvate + H(+) = 1-deoxy-D-xylulose 5-phosphate + CO2 [RHEA:12605]

Pathway: 1-deoxy-D-xylulose 5-phosphate biosynthesis (metabolic intermediate biosynthesis) in Paracoccus halophilus.
